FMN biosynthesis in Acidocella aromatica

Class: Cofactor biosynthesis. Proteins placed by automatic annotation (unreviewed entries).

Sub-pathway: FMN from riboflavin (ATP route)
Step 1 of 1: riboflavin kinase (EC 2.7.1.26); FAD synthase (EC 2.7.7.2). Genes: HNP71_000307 (A0A840V8P5)
  riboflavin + ATP = FMN + ADP + H(+) [RHEA:14357]
  FMN + ATP + H(+) = FAD + diphosphate [RHEA:17237]
